Pathway: Terpenoid backbone biosynthesis - Thauera aminoaromatica
KEGG pathway tmz00900
Organism: Thauera aminoaromatica (Prokaryotes > Bacteria > Betaproteobacteria > Thauera)
Genes are placed on KEGG's reference pathway by orthology. The organism may not use every step.
Class: Metabolism > Metabolism of terpenoids and polyketides

Terpenoids, also known as isoprenoids, are a large class of natural products consisting of isoprene (C5) units. There are two biosynthetic pathways, the mevalonate pathway and the non-mevalonate pathway or the MEP/DOXP pathway, for the terpenoid building blocks: isopentenyl diphosphate (IPP) and dimethylallyl diphosphate (DMAPP). The action of prenyltransferases then generates higher-order building blocks: geranyl diphosphate (GPP), farsenyl diphosphate (FPP), and geranylgeranyl diphosphate (GGPP), which are the precursors of monoterpenoids (C10), sesquiterpenoids (C15), and diterpenoids (C20), respectively. Condensation of these building blocks gives rise to the precursors of sterols (C30) and carotenoids (C40). The MEP/DOXP pathway is absent in higher animals and fungi, but in green plants the MEP/DOXP and mevalonate pathways co-exist in separate cellular compartments. The MEP/DOXP pathway, operating in the plastids, is responsible for the formation of essential oil monoterpenes and linalyl acetate, some sesquiterpenes, diterpenes, and carotenoids and phytol. The mevalonate pathway, operating in the cytosol, gives rise to triterpenes, sterols, and most sesquiterpenes.

[C5 isoprenoid biosynthesis, non-mevalonate pathway (module M00096, partly present)]
1. D-Glyceraldehyde 3-phosphate + Pyruvate <=> 1-Deoxy-D-xylulose 5-phosphate. Pyruvate + D-Glyceraldehyde 3-phosphate <=> 1-Deoxy-D-xylulose 5-phosphate + CO2 (R05636, EC 2.2.1.7). Catalysed by 1-deoxy-D-xylulose-5-phosphate synthase: Tmz1t_1774.
2. 1-Deoxy-D-xylulose 5-phosphate => 2-C-Methyl-D-erythritol 4-phosphate. 2-C-Methyl-D-erythritol 4-phosphate + NADP+ <=> 1-Deoxy-D-xylulose 5-phosphate + NADPH + H+ (R05688, EC 1.1.1.267). Catalysed by 1-deoxy-D-xylulose-5-phosphate reductoisomerase: Tmz1t_2172.
3. 2-C-Methyl-D-erythritol 4-phosphate => 4-(Cytidine 5'-diphospho)-2-C-methyl-D-erythritol. 2-C-Methyl-D-erythritol 4-phosphate + CTP <=> 4-(Cytidine 5'-diphospho)-2-C-methyl-D-erythritol + Diphosphate (R05633, EC 2.7.7.60). Catalysed by 2-C-methyl-D-erythritol 4-phosphate cytidylyltransferase: Tmz1t_2214.
4. 4-(Cytidine 5'-diphospho)-2-C-methyl-D-erythritol => 2-Phospho-4-(cytidine 5'-diphospho)-2-C-methyl-D-erythritol. 4-(Cytidine 5'-diphospho)-2-C-methyl-D-erythritol + ATP <=> 2-Phospho-4-(cytidine 5'-diphospho)-2-C-methyl-D-erythritol + ADP (R05634, EC 2.7.1.148). Catalysed by 4-diphosphocytidyl-2-C-methyl-D-erythritol kinase: Tmz1t_3626.
5. 2-Phospho-4-(cytidine 5'-diphospho)-2-C-methyl-D-erythritol => 2-C-Methyl-D-erythritol 2,4-cyclodiphosphate. 2-Phospho-4-(cytidine 5'-diphospho)-2-C-methyl-D-erythritol <=> 2-C-Methyl-D-erythritol 2,4-cyclodiphosphate + CMP (R05637, EC 4.6.1.12). Catalysed by 2-C-methyl-D-erythritol 2,4-cyclodiphosphate synthase: Tmz1t_2213.
6. 2-C-Methyl-D-erythritol 2,4-cyclodiphosphate => 1-Hydroxy-2-methyl-2-butenyl 4-diphosphate. 2-C-Methyl-D-erythritol 2,4-cyclodiphosphate + 2 Reduced ferredoxin <=> 1-Hydroxy-2-methyl-2-butenyl 4-diphosphate + H2O + 2 Oxidized ferredoxin (R08689, EC 1.17.7.1). Catalysed by (E)-4-hydroxy-3-methylbut-2-enyl-diphosphate synthase: Tmz1t_3390. Alternatively: 1-Hydroxy-2-methyl-2-butenyl 4-diphosphate + H2O + Oxidized flavodoxin <=> 2-C-Methyl-D-erythritol 2,4-cyclodiphosphate + Reduced flavodoxin (R10859, EC 1.17.7.3). Catalysed by (E)-4-hydroxy-3-methylbut-2-enyl-diphosphate synthase: Tmz1t_3390.
7. 1-Hydroxy-2-methyl-2-butenyl 4-diphosphate => Isopentenyl diphosphate. 1-Hydroxy-2-methyl-2-butenyl 4-diphosphate + 2 Reduced ferredoxin + 2 H+ <=> Isopentenyl diphosphate + 2 Oxidized ferredoxin + H2O (R05884, EC 1.17.7.4). Catalysed by 4-hydroxy-3-methylbut-2-en-1-yl diphosphate reductase: Tmz1t_1778.
8. Isopentenyl diphosphate <=> Dimethylallyl diphosphate. Reaction R01123. No gene is listed for this step.

[C10-C20 isoprenoid biosynthesis, bacteria (module M00364, partly present)]
1. Dimethylallyl diphosphate + Isopentenyl diphosphate => Geranyl diphosphate. Dimethylallyl diphosphate + Isopentenyl diphosphate <=> Diphosphate + Geranyl diphosphate (R01658, EC 2.5.1.1). Catalysed by farnesyl diphosphate synthase: Tmz1t_1775.
2. Geranyl diphosphate + Isopentenyl diphosphate => trans,trans-Farnesyl diphosphate. Geranyl diphosphate + Isopentenyl diphosphate <=> Diphosphate + trans,trans-Farnesyl diphosphate (R02003, EC 2.5.1.10). Catalysed by farnesyl diphosphate synthase: Tmz1t_1775.
3. trans,trans-Farnesyl diphosphate + Isopentenyl diphosphate => Geranylgeranyl diphosphate. Reaction R02061. No gene is listed for this step.

[Further reactions]
- Acetyl-CoA <=> Acetoacetyl-CoA. 2 Acetyl-CoA <=> CoA + Acetoacetyl-CoA (R00238, EC 2.3.1.9). Catalysed by acetyl-CoA C-acetyltransferase: Tmz1t_0732, Tmz1t_0806, Tmz1t_2491, Tmz1t_2659.
- trans-Anhydromevalonate 5-phosphate => Isopentenyl phosphate. trans-Anhydromevalonate 5-phosphate <=> Isopentenyl phosphate + CO2 (R12895, EC 4.1.1.126). Catalysed by flavin prenyltransferase: Tmz1t_0445.
- 1-Hydroxy-2-methyl-2-butenyl 4-diphosphate => Dimethylallyl diphosphate. Dimethylallyl diphosphate + 2 Oxidized ferredoxin + H2O <=> 1-Hydroxy-2-methyl-2-butenyl 4-diphosphate + 2 Reduced ferredoxin + 2 H+ (R08210, EC 1.17.7.4). Catalysed by 4-hydroxy-3-methylbut-2-en-1-yl diphosphate reductase: Tmz1t_1778.
- trans,trans-Farnesyl diphosphate => di-trans,poly-cis-Undecaprenyl diphosphate. trans,trans-Farnesyl diphosphate + 8 Isopentenyl diphosphate <=> di-trans,poly-cis-Undecaprenyl diphosphate + 8 Diphosphate (R06447, EC 2.5.1.31). Catalysed by undecaprenyl diphosphate synthase: Tmz1t_2174.
- trans,trans-Farnesyl diphosphate => all-trans-Octaprenyl diphosphate. trans,trans-Farnesyl diphosphate + 5 Isopentenyl diphosphate <=> all-trans-Octaprenyl diphosphate + 5 Diphosphate (R09248, EC 2.5.1.90). Catalysed by octaprenyl-diphosphate synthase: Tmz1t_0074, Tmz1t_1651.
- S-Farnesyl protein => Protein C-terminal S-farnesyl-L-cysteine. S-Farnesyl protein + H2O <=> Protein C-terminal S-farnesyl-L-cysteine + Peptide (R09845, EC 3.4.24.84). Catalysed by STE24 endopeptidase: Tmz1t_1993.

[Compounds on the reference map, across all species]
Pyruvate; Acetyl-CoA; D-Glyceraldehyde 3-phosphate; Isopentenyl diphosphate; Dimethylallyl diphosphate; Acetoacetyl-CoA; Geranyl diphosphate; Geranylgeranyl diphosphate; (S)-3-Hydroxy-3-methylglutaryl-CoA; (R)-Mevalonate; trans,trans-Farnesyl diphosphate; (R)-5-Phosphomevalonate; (2E,6E)-Farnesol; (R)-5-Diphosphomevalonate; all-trans-Hexaprenyl diphosphate; cis-1,4-Polyisoprene; 2-trans,6-trans-Farnesal; all-trans-Nonaprenyl diphosphate; all-trans-Octaprenyl diphosphate; all-trans-Heptaprenyl diphosphate; Protein C-terminal S-farnesyl-L-cysteine; di-trans,poly-cis-Undecaprenyl diphosphate; Protein C-terminal S-farnesyl-L-cysteine methyl ester; Phytyl diphosphate; ditrans,polycis-Polyprenyl diphosphate; Polyprenol; 2-C-Methyl-D-erythritol 4-phosphate; 4-(Cytidine 5'-diphospho)-2-C-methyl-D-erythritol; 2-Phospho-4-(cytidine 5'-diphospho)-2-C-methyl-D-erythritol; 1-Deoxy-D-xylulose 5-phosphate; 2-C-Methyl-D-erythritol 2,4-cyclodiphosphate; 1-Hydroxy-2-methyl-2-butenyl 4-diphosphate; Isoprene; 2-cis,6-trans-Farnesyl diphosphate; all-trans-Decaprenyl diphosphate; trans,octacis-Decaprenyl diphosphate; Farnesylcysteine; 2-cis,6-cis-Farnesyl diphosphate; tritrans,heptacis-Undecaprenyl diphosphate; trans,polycis-Polyprenyl diphosphate; S-Farnesyl protein; trans,trans-Farnesyl phosphate; Isopentenyl phosphate; (R)-Mevalonate 3-phosphate; (R)-Mevalonate 3,5-bisphosphate; trans-Anhydromevalonate 5-phosphate

[Related pathways]
- Glycolysis / Gluconeogenesis; Ubiquinone and other terpenoid-quinone biosynthesis; Cysteine and methionine metabolism; Carotenoid biosynthesis
